Propanoate degradation in Streptomyces hundungensis

Class: Organic acid metabolism. Proteins placed by automatic annotation (unreviewed entries).

Member: aconitate hydratase (EC 4.2.1.3). Genes: acnA (DWB77_01863, A0A387H7D2)
  citrate = D-threo-isocitrate [RHEA:10336]
Member: 3-isopropylmalate dehydratase (EC 4.2.1.33). Genes: leuC (DWB77_02330, A0A387H9Q5)
  (2R,3S)-3-isopropylmalate = (2S)-2-isopropylmalate [RHEA:32287]
